Pathway: Lysine degradation - Galendromus occidentalis (western predatory mite)
KEGG pathway goe00310
Organism: Galendromus occidentalis (western predatory mite) (Eukaryotes > Animals > other Arthropods > Chelicerates)
Genes are placed on KEGG's reference pathway by orthology. The organism may not use every step.
Class: Metabolism > Amino acid metabolism

Lysine degradation, lysine => saccharopine => acetoacetyl-CoA (module M00032, partly present):
(1) L-Lysine => N6-(L-1,3-Dicarboxypropyl)-L-lysine. N6-(L-1,3-Dicarboxypropyl)-L-lysine + NADP+ + H2O <=> L-Lysine + 2-Oxoglutarate + NADPH + H+ (R00716, EC 1.5.1.8). Catalysed by alpha-aminoadipic semialdehyde synthase: LKRSDH (100906268).
(2) N6-(L-1,3-Dicarboxypropyl)-L-lysine <=> L-2-Aminoadipate 6-semialdehyde. N6-(L-1,3-Dicarboxypropyl)-L-lysine + NAD+ + H2O <=> L-Glutamate + L-2-Aminoadipate 6-semialdehyde + NADH + H+ (R02313, EC 1.5.1.9). Catalysed by alpha-aminoadipic semialdehyde synthase: LKRSDH.
(3) L-2-Aminoadipate 6-semialdehyde => L-2-Aminoadipate. L-2-Aminoadipate 6-semialdehyde + NAD+ + H2O <=> L-2-Aminoadipate + NADH + H+ (R03102, EC 1.2.1.31). Catalysed by aldehyde dehydrogenase family 7 member A1: Aldh7A1 (100906867). Alternatively: L-2-Aminoadipate 6-semialdehyde + NADP+ + H2O <=> L-2-Aminoadipate + NADPH + H+ (R03103, EC 1.2.1.31). Catalysed by aldehyde dehydrogenase family 7 member A1: Aldh7A1.
(4) L-2-Aminoadipate <=> 2-Oxoadipate. Reaction R01939. No gene is listed for this step.
(5) 2-Oxoadipate + Enzyme N6-(lipoyl)lysine => [Dihydrolipoyllysine-residue succinyltransferase] S-glutaryldihydrolipoyllysine. 2-Oxoadipate + Enzyme N6-(lipoyl)lysine <=> [Dihydrolipoyllysine-residue succinyltransferase] S-glutaryldihydrolipoyllysine + CO2 (R01940, EC 1.2.4.-). Catalysed by 2-oxoadipate dehydrogenase E1 component: 100904881. Alternatively: 2-Oxoadipate + Thiamin diphosphate <=> 4-Carboxy-1-hydroxybutyryl-ThPP + CO2 (R13166, EC 1.2.4.-). Catalysed by 2-oxoadipate dehydrogenase E1 component: 100904881. Then: 4-Carboxy-1-hydroxybutyryl-ThPP + Enzyme N6-(lipoyl)lysine <=> [Dihydrolipoyllysine-residue succinyltransferase] S-glutaryldihydrolipoyllysine + Thiamin diphosphate (R13167, EC 1.2.4.-). Catalysed by 2-oxoadipate dehydrogenase E1 component: 100904881.
(6) [Dihydrolipoyllysine-residue succinyltransferase] S-glutaryldihydrolipoyllysine => Glutaryl-CoA. Glutaryl-CoA + Enzyme N6-(dihydrolipoyl)lysine <=> CoA + [Dihydrolipoyllysine-residue succinyltransferase] S-glutaryldihydrolipoyllysine (R02571, EC 2.3.1.61). Catalysed by 2-oxoglutarate dehydrogenase E2 component (dihydrolipoamide succinyltransferase): 100901105.
  Alternative to steps 5-6: 2-Oxoadipate => Glutaryl-CoA. 2-Oxoadipate + CoA + NAD+ <=> Glutaryl-CoA + CO2 + NADH + H+ (R01933, EC 1.2.1.-). Catalysed by dihydrolipoyl dehydrogenase: 100903386; 2-oxoglutarate dehydrogenase E2 component (dihydrolipoamide succinyltransferase): 100901105; 2-oxoadipate dehydrogenase E1 component: 100904881.
(7) New starting compound: Enzyme N6-(dihydrolipoyl)lysine => Enzyme N6-(lipoyl)lysine. Enzyme N6-(dihydrolipoyl)lysine + NAD+ <=> Enzyme N6-(lipoyl)lysine + NADH + H+ (R07618, EC 1.8.1.4). Catalysed by dihydrolipoyl dehydrogenase: 100903386.
(8) From the product of step 6: Glutaryl-CoA => Crotonoyl-CoA. Glutaryl-CoA + Electron-transferring flavoprotein <=> Crotonoyl-CoA + Reduced electron-transferring flavoprotein + CO2 (R02488, EC 1.3.8.6). Catalysed by glutaryl-CoA dehydrogenase: 100898908.
(9) Crotonoyl-CoA => (S)-3-Hydroxybutanoyl-CoA. (S)-3-Hydroxybutanoyl-CoA <=> Crotonoyl-CoA + H2O (R03026, EC 4.2.1.17). Catalysed by enoyl-CoA hydratase: 100904203; enoyl-CoA hydratase / long-chain 3-hydroxyacyl-CoA dehydrogenase: 100900181.
(10) (S)-3-Hydroxybutanoyl-CoA <=> Acetoacetyl-CoA. (S)-3-Hydroxybutanoyl-CoA + NAD+ <=> Acetoacetyl-CoA + NADH + H+ (R01975, EC 1.1.1.35). Catalysed by 3-hydroxyacyl-CoA dehydrogenase: 100904952.

Further reactions:
  Acetoacetyl-CoA => Acetyl-CoA. 2 Acetyl-CoA <=> CoA + Acetoacetyl-CoA (R00238, EC 2.3.1.9). Catalysed by acetyl-CoA C-acetyltransferase: Acat1 (100897794).
  Protein lysine => Procollagen 5-hydroxy-L-lysine. Protein lysine + 2-Oxoglutarate + Oxygen <=> Procollagen 5-hydroxy-L-lysine + Succinate + CO2 (R03376, EC 1.14.11.4). Catalysed by procollagen-lysine,2-oxoglutarate 5-dioxygenase, invertebrate: Plod (100903000).
  Procollagen 5-hydroxy-L-lysine => 5-(D-Galactosyloxy)-L-lysine-procollagen. UDP-alpha-D-galactose + Procollagen 5-hydroxy-L-lysine <=> UDP + 5-(D-Galactosyloxy)-L-lysine-procollagen (R03380, EC 2.4.1.50). Catalysed by collagen beta-1,O-galactosyltransferase: 100907537.
  L-Hydroxylysine => 5-Phosphooxy-L-lysine. GTP + L-Hydroxylysine <=> GDP + 5-Phosphooxy-L-lysine (R03378, EC 2.7.1.81). Catalysed by hydroxylysine kinase: 100902016, 100902337.
  Protein lysine => Protein N6-methyl-L-lysine. Protein lysine + S-Adenosyl-L-methionine <=> Protein N6-methyl-L-lysine + S-Adenosyl-L-homocysteine (R03875, EC 2.1.1.354, 2.1.1.355, 2.1.1.356, 2.1.1.357, 2.1.1.359, 2.1.1.360, 2.1.1.361, 2.1.1.60). Catalysed by [histone H3]-lysine9 N-trimethyltransferase EHMT: 108864241; [histone H3]-lysine36 N-trimethyltransferase: 108864735; [histone H3]-lysine36 N-dimethyltransferase NSD2: 100908129; [histone H3]-lysine4/36 N-trimethyltransferase SMYD: 100901203, 100902416, 100903700, 100904855, 100905953, 100907086, 108864393, 108864788, 114828459; [histone H3]-lysine79 N-trimethyltransferase: gpp (100903244); [histone H4]-lysine20 N-methyltransferase SETD8: 100902202; [histone H3]-lysine27 N-trimethyltransferase EZH2: 100908755; calmodulin-lysine N-methyltransferase: 100902266.
  Protein N6-methyl-L-lysine => Protein N6,N6-dimethyl-L-lysine. S-Adenosyl-L-methionine + Protein N6-methyl-L-lysine <=> S-Adenosyl-L-homocysteine + Protein N6,N6-dimethyl-L-lysine (R04866, EC 2.1.1.354, 2.1.1.355, 2.1.1.356, 2.1.1.357, 2.1.1.359, 2.1.1.360, 2.1.1.362, 2.1.1.60). Catalysed by [histone H3]-lysine9 N-trimethyltransferase EHMT: 108864241; [histone H3]-lysine36 N-trimethyltransferase: 108864735; [histone H3]-lysine36 N-dimethyltransferase NSD2: 100908129; [histone H3]-lysine4/36 N-trimethyltransferase SMYD: 100901203, 100902416, 100903700, 100904855, 100905953, 100907086, 108864393, 108864788, 114828459; [histone H3]-lysine79 N-trimethyltransferase: gpp; [histone H4]-N-methyl-L-lysine20 N-methyltransferase: Hmt4-20 (100902942); [histone H3]-lysine27 N-trimethyltransferase EZH2: 100908755; calmodulin-lysine N-methyltransferase: 100902266.
  Protein N6,N6-dimethyl-L-lysine => Protein N6,N6,N6-trimethyl-L-lysine. S-Adenosyl-L-methionine + Protein N6,N6-dimethyl-L-lysine <=> S-Adenosyl-L-homocysteine + Protein N6,N6,N6-trimethyl-L-lysine (R04867, EC 2.1.1.354, 2.1.1.355, 2.1.1.356, 2.1.1.359, 2.1.1.360, 2.1.1.366, 2.1.1.60). Catalysed by [histone H3]-lysine9 N-trimethyltransferase EHMT: 108864241; [histone H3]-N6,N6-dimethyl-lysine9 N-methyltransferase: 100897174; [histone H3]-lysine36 N-trimethyltransferase: 108864735; [histone H3]-lysine36 N-dimethyltransferase NSD2: 100908129; [histone H3]-lysine4/36 N-trimethyltransferase SMYD: 100901203, 100902416, 100903700, 100904855, 100905953, 100907086, 108864393, 108864788, 114828459; [histone H3]-lysine79 N-trimethyltransferase: gpp; [histone H3]-lysine27 N-trimethyltransferase EZH2: 100908755; calmodulin-lysine N-methyltransferase: 100902266.
  4-Trimethylammoniobutanal => 4-Trimethylammoniobutanoate. 4-Trimethylammoniobutanal + NAD+ + H2O <=> 4-Trimethylammoniobutanoate + NADH + H+ (R03283, EC 1.2.1.3). Catalysed by aldehyde dehydrogenase (NAD+): 100903737, Aldh (100903844), 100908807; aldehyde dehydrogenase family 7 member A1: Aldh7A1.
  4-Trimethylammoniobutanoate => Carnitine. 4-Trimethylammoniobutanoate + 2-Oxoglutarate + Oxygen <=> Carnitine + Succinate + CO2 (R02397, EC 1.14.11.1). Catalysed by gamma-butyrobetaine dioxygenase: 100901998.
